Organism: Chlamydomonas reinhardtii

Inferred computationally, by protein orthology, from the curated rice pathway; names of forms and residue numbers follow that pathway's proteins.

Steps in order:

Step 1. isocitrate + NAD+ => 2-oxoglutarate + CO2 + NADH + H+
ISCIT + NAD+ -> 2OG + CO2 + NADH + H+
Takes place in: mitochondrial matrix
Catalyst: IDH (NAD) complex, isocitrate dehydrogenase (NAD+) activity (EC 1.1.1.41)
Where:
  ISCIT = D-threo-isocitrate(3-)
  2OG = 2-oxoglutarate(2-)
  IDH (NAD) complex = complex of CHLRE_17g728800v5, CHLRE_02g143250v5
Leads to: step 2

Step 2. 2-oxoglutarate + coA-SH + NAD+ => succinyl-CoA + CO2 + NADH + H+
2OG + CoA-SH + NAD+ -> SUCC-CoA + CO2 + NADH + H+
Takes place in: mitochondrial matrix
Catalyst: OGDH complex, obsolete oxoglutarate dehydrogenase (NAD+) activity (EC 1.2.1.105)
Where:
  CoA-SH = coenzyme A(4-)
  SUCC-CoA = succinyl-CoA(5-)
  OGDH complex = complex of CHLRE_12g537200v5, CHLRE_07g343700v5, LPDE3-1 (LOC_OS01G22520.1) (CHLRE_18g749847v5)
Leads to: step 3

Step 3. succinyl-CoA + ADP + orthophosphate => succinate + ATP + CoA-SH
SUCC-CoA + ADP + Pi -> SUCCA + ATP + CoA-SH
Takes place in: mitochondrial matrix
Catalyst: SCS dimer, succinate-CoA ligase (ADP-forming) activity (EC 6.2.1.5)
Where:
  SUCCA = succinate(2-)
  SCS dimer = complex of CHLRE_03g193850v5, CHLRE_17g703700v5
Leads to: step 4

Step 4. succinate + ubiquinone => fumarate + ubiquinol
SUCCA [mitochondrial matrix] + CoQ [mitochondrial inner membrane] -> FUMA [mitochondrial matrix] + QH2 [mitochondrial inner membrane]
Catalyst: SDH complex [mitochondrial inner membrane], succinate dehydrogenase (quinone) activity (EC 1.3.5.1)
Where:
  CoQ = coenzyme Q10
  FUMA = fumarate(2-)
  QH2 = ubiquinol
  SDH complex = complex of CHLRE_14g619133v5, CHLRE_06g264200v5, Ghost homologue of SDH3 subunits, Ghost homologue of SDH4 (LOC_Os01g70980)
Leads to: step 5

Step 5. fumarate + H2O <=> malate
FUMA + H2O -> MAL
Takes place in: mitochondrial matrix
Catalyst: CHLRE_01g020223v5, fumarate hydratase activity (EC 4.2.1.2)
Where:
  MAL = (S)-malate(2-)
Leads to: step 6, step 8

Step 6. malate + NAD+ <=> oxaloacetate + NADH + H+
MAL + NAD+ -> OA + NADH + H+
Takes place in: mitochondrial matrix
Catalyst: CHLRE_12g483950v5, L-malate dehydrogenase (NAD+) activity (EC 1.1.1.37)
Where:
  OA = oxaloacetate(2-)
Leads to: step 7

Step 7. oxaloacetate + acetyl-CoA + H2O => citrate + CoA-SH
OA + Ac-CoA + H2O -> CIT + CoA-SH
Takes place in: mitochondrial matrix
Catalyst: CHLRE_12g514750v5, obsolete citrate (Si)-synthase activity (EC 2.3.3.1)
Where:
  Ac-CoA = acetyl-CoA(4-)
  CIT = citrate(3-)
Follows, from another pathway: pyruvate + CoA-SH + NAD+ => acetyl-CoA + CO2 + NADH + H+

Step 8. MAL [mitochondrial matrix]->PYR [mitochondrial matrix]
MAL + NAD+ -> PYR + NADH + H+ + CO2
Takes place in: mitochondrial matrix
Catalyst: CHLRE_06g268750v5, malate dehydrogenase (decarboxylating) (NAD+) activity (EC 1.1.1.39)
Where:
  PYR = pyruvate

Genes (13): CHLRE_01g020223v5, CHLRE_02g143250v5, CHLRE_03g193850v5, CHLRE_06g264200v5, CHLRE_06g268750v5, CHLRE_07g343700v5, CHLRE_12g483950v5, CHLRE_12g514750v5, CHLRE_12g537200v5, CHLRE_14g619133v5, CHLRE_17g703700v5, CHLRE_17g728800v5, CHLRE_18g749847v5

Name of the pathway: TCA cycle (plant)
Plant Reactome R-CRE-1119533; GO: tricarboxylic acid cycle (GO:0006099)

Part of: Generation of precursor metabolites and energy